Organism: Arcticibacter tournemirensis. Proteins placed by automatic annotation (unreviewed entries).

Member: phosphoenolpyruvate carboxykinase (GTP) (EC 4.1.1.32). Genes: pckG (F1649_09210, A0A5M9H9V7)
  oxaloacetate + GTP = phosphoenolpyruvate + GDP + CO2 [RHEA:10388]
Member: glucose-6-phosphate isomerase (EC 5.3.1.9). Genes: pgi (F1649_02190, A0A5M9HH27)
  alpha-D-glucose 6-phosphate = beta-D-fructose 6-phosphate [RHEA:11816]
Member: triose-phosphate isomerase (EC 5.3.1.1). Genes: tpiA (F1649_13805, A0A4Q0M3K3)
  D-glyceraldehyde 3-phosphate = dihydroxyacetone phosphate [RHEA:18585]

Pathway: gluconeogenesis (carbohydrate biosynthesis) in Arcticibacter tournemirensis.
